Lratd2
Organism: Mus musculus (translated from human by orthology)
Evidence: text mining, prediction, high-throughput screens or automatic expansion of pathway diagrams; not curated as such by hand
Identifier: D3YXJ5

Text-mined or predicted regulation:
- Transcription factors without a cited paper, each regulates transcription of Lratd2: Ctcf, Esr1, Gata3, Mitf, Tfap2c, Tp53 [PAZAR, DoRothEA confidence D]; Egr1, Stat1 [JASPAR, PAZAR, DoRothEA confidence C]; Foxa1 [ARACNe-GTEx, ENCODE-proximal, PAZAR, DoRothEA confidence D]; Hnf1b, Pax6 [ReMap, DoRothEA confidence D]